L-isoleucine biosynthesis in Rhodopirellula europaea 6C

Class: Amino-acid biosynthesis. Proteins placed by automatic annotation (unreviewed entries).

Sub-pathway: 2-oxobutanoate from L-threonine
Step 1 of 1: threonine ammonia-lyase (EC 4.3.1.19). Genes: ilvA (RE6C_05191, M2AN14)
  L-threonine = 2-oxobutanoate + NH4(+) [RHEA:22108]

Sub-pathway: 2-oxobutanoate from pyruvate
Step 1 of 3: (R)-citramalate synthase (EC 2.3.3.21). Genes: RE6C_00111 (M2AA57)
  pyruvate + acetyl-CoA + H2O = (3R)-citramalate + CoA + H(+) [RHEA:19045]

Sub-pathway: L-isoleucine from 2-oxobutanoate
Step 1 of 4: acetolactate synthase (EC 2.2.1.6). Genes: RE6C_05847 (M2ATU6), RE6C_01165 (M2B8Q5)
  2 pyruvate + H(+) = (2S)-2-acetolactate + CO2 [RHEA:25249]
Step 2 of 4: ketol-acid reductoisomerase (NADP(+)) (EC 1.1.1.86); ketol-acid reductoisomerase [NAD(P)(+)] (EC 1.1.1.383). Genes: ilvC (RE6C_01164, M2AZI6)
  (2R)-2,3-dihydroxy-3-methylbutanoate + NADP(+) = (2S)-2-acetolactate + NADPH + H(+) [RHEA:22068]
  (2R,3R)-2,3-dihydroxy-3-methylpentanoate + NADP(+) = (S)-2-ethyl-2-hydroxy-3-oxobutanoate + NADPH + H(+) [RHEA:13493]
Step 3 of 4: dihydroxy-acid dehydratase (EC 4.2.1.9). Genes: ilvD (RE6C_02495, M2AVY0)
  (2R)-2,3-dihydroxy-3-methylbutanoate = 3-methyl-2-oxobutanoate + H2O [RHEA:24809]
  (2R,3R)-2,3-dihydroxy-3-methylpentanoate = (S)-3-methyl-2-oxopentanoate + H2O [RHEA:27694]
Step 4 of 4: branched-chain-amino-acid transaminase (EC 2.6.1.42). Genes: ilvE (RE6C_03151, M2ATU4)
  L-isoleucine + 2-oxoglutarate = (S)-3-methyl-2-oxopentanoate + L-glutamate [RHEA:24801]
  L-valine + 2-oxoglutarate = 3-methyl-2-oxobutanoate + L-glutamate [RHEA:24813]
  L-leucine + 2-oxoglutarate = 4-methyl-2-oxopentanoate + L-glutamate [RHEA:18321]
